Organism: Lotus japonicus
Source: MapMan bin assignment (PLAZA 5.0)

Genes assigned to this bin (1):
- LjContig00081g0016683

MapMan bin: Protein translocation > nucleus > nucleocytoplasmic transport > nuclear pore complex (NPC) > outer ring > scaffold nucleoporin (NUP133)
Identifier: 23.5.1.1.1.3
Parent bin: Protein translocation > nucleus > nucleocytoplasmic transport > nuclear pore complex (NPC) > outer ring
